EMBL GEMs Flavobacterium terrigena DSM 17934: Glycine and Serine Metabolism
Organism: Flavobacterium terrigena DSM 17934
7 reactions and 8 genes.
The model file names no subsystems; reactions are grouped by the subsystem or pathway that their identifiers have in BiGG, VMH, KEGG or MetaCyc, so a group may be only a fragment of its pathway.

1. Glycerate kinase, EC 2.7.1.31
   ATP + (R)-Glycerate -> D-Glycerate 2-phosphate + ADP + H+  (cytosol)

2. Phosphoglycerate dehydrogenase, EC 1.1.1.95
   3-Phospho-D-glycerate + Nicotinamide adenine dinucleotide -> 3-Phosphohydroxypyruvate + H+ + Nicotinamide adenine dinucleotide - reduced  (cytosol)
   Genes: WP_091310526.1 or WP_091315486.1

3. Phosphoserine transaminase, EC 2.6.1.52
   3-Phosphohydroxypyruvate + L-Glutamate -> 2-Oxoglutarate + O-Phospho-L-serine  (cytosol)
   Genes: WP_091315493.1

4. Phosphoserine phosphatase (L-serine), EC 3.1.3.3
   H2O + O-Phospho-L-serine -> Phosphate + L-Serine  (cytosol)

5. Glycine hydroxymethyltransferase, reversible, EC 2.1.2.1
   L-Serine + 5,6,7,8-Tetrahydrofolate <-> Glycine + H2O + 5,10-Methylenetetrahydrofolate  (cytosol)
   Genes: WP_091307491.1

6. Glycine C-acetyltransferase, EC 2.3.1.37
   Acetyl-CoA + Glycine <-> L-2-Amino-3-oxobutanoate + Coenzyme A  (cytosol)
   Genes: WP_091310441.1 or WP_091311637.1 or WP_091315707.1

7. L-serine deaminase, EC 4.3.1.19
   L-Serine -> Ammonium + Pyruvate  (cytosol)
   Genes: WP_091307054.1